Terpenoid backbone biosynthesis in Bacillus altitudinis 41KF2b
Subsystem of AGORA2 Bacillus altitudinis 41KF2b, a genome-scale metabolic model of Bacillus altitudinis 41KF2b, version 2.01. It holds 18 reactions and 11 genes.

1. Dehydrosqualene desaturase (EC 1.14.99.-), EC 1.3.8.2
   Dehydrosqualene + 3 FAD → 4,4-Diaponeurosporene + 3 FADH2  (cytosol)
   Genes: g.239788.CDS.198

2. 1-deoxy-D-xylulose 5-phosphate synthase, EC 4.1.3.37
   Glyceraldehyde 3-phosphate + H+ + Pyruvate → CO2 + 1-deoxy-D-xylulose 5-phosphate  (cytosol)
   Genes: g.239788.CDS.2390

3. 1-deoxy-D-xylulose reductoisomerase, reversible, EC 1.1.1.267
   1-deoxy-D-xylulose 5-phosphate + H+ + NADPH ⇌ 2-C-methyl-D-erythritol 4-phosphate + NADP+  (cytosol)
   Genes: g.239788.CDS.265

4. 2-C-methyl-D-erythritol 4-phosphate cytidylyltransferase, EC 2.7.7.60
   2-C-methyl-D-erythritol 4-phosphate + CTP + H+ → 4-(cytidine 5-diphospho)-2-C-methyl-D-erythritol + Diphosphate  (cytosol)
   Genes: g.239788.CDS.3464

5. 4-(cytidine 5-diphospho)-2-C-methyl-D-erythritol kinase, EC 2.7.1.148
   4-(cytidine 5-diphospho)-2-C-methyl-D-erythritol + ATP → 2-phospho-4-(cytidine 5-diphospho)-2-C-methyl-D-erythritol + ADP + H+  (cytosol)
   Genes: g.239788.CDS.3525

6. 2-C-methyl-D-erythritol 2,4-cyclodiphosphate synthase, EC 4.6.1.12
   2-phospho-4-(cytidine 5-diphospho)-2-C-methyl-D-erythritol → 2-C-methyl-D-erythritol 2,4-cyclodiphosphate + CMP  (cytosol)
   Genes: g.239788.CDS.3351

7. 2C-methyl-D-erythritol 2,4 cyclodiphosphate dehydratase, EC 1.17.7.1
   2-C-methyl-D-erythritol 2,4-cyclodiphosphate + NADH → 1-hydroxy-2-methyl-2-(E)-butenyl 4-diphosphate + H2O + NAD+  (cytosol)
   Genes: g.239788.CDS.2737

8. 1-hydroxy-2-methyl-2-(E)-butenyl 4-diphosphate reductase (dmpp), EC 1.17.1.2
   1-hydroxy-2-methyl-2-(E)-butenyl 4-diphosphate + H+ + NADH → Dimethylallyl diphosphate + H2O + NAD+  (cytosol)
   Genes: g.239788.CDS.2406

9. 4-hydroxy-3-methylbut-2-enyl diphosphate reductase (NADP), reversible, EC 1.17.1.2
   1-hydroxy-2-methyl-2-(E)-butenyl 4-diphosphate + H+ + NADPH ⇌ Dimethylallyl diphosphate + H2O + NADP+  (cytosol)
   Genes: g.239788.CDS.2406

10. 1-hydroxy-2-methyl-2-(E)-butenyl 4-diphosphate reductase (ipdp), EC 1.17.1.2
   1-hydroxy-2-methyl-2-(E)-butenyl 4-diphosphate + H+ + NADH → H2O + Isopentenyl diphosphate + NAD+  (cytosol)
   Genes: g.239788.CDS.2406

11. geranylgeranyltranstransferase, EC 2.5.1.81
   2-trans,6-trans,10-trans-geranylgeranyl diphosphate(3-) + Isopentenyl diphosphate → all-trans-Pentaprenyl diphosphate + Diphosphate  (cytosol)
   Genes: g.239788.CDS.1998 or g.239788.CDS.2667

12. trans-pentaprenyltranstransferase, EC 2.5.1.90
   Isopentenyl diphosphate + all-trans-Pentaprenyl diphosphate → all-trans-Hexaprenyl diphosphate + Diphosphate  (cytosol)
   Genes: g.239788.CDS.1998 or g.239788.CDS.2667

13. trans-hexaprenyltranstransferase, EC 2.5.1.30
   all-trans-Hexaprenyl diphosphate + Isopentenyl diphosphate → all-trans-Heptaprenyl diphosphate + Diphosphate  (cytosol)
   Genes: g.239788.CDS.1998 and g.239788.CDS.2667

14. all-trans-Heptaprenyltransferase, EC 2.5.1.90
   all-trans-Heptaprenyl diphosphate + Isopentenyl diphosphate → all-trans-Octaprenyl diphosphate + Diphosphate  (cytosol)

15. isopentenyl-diphosphateNAD(P)+ oxidoreductase, EC 1.17.1.2
   1-hydroxy-2-methyl-2-(E)-butenyl 4-diphosphate + H+ + NADPH → H2O + Isopentenyl diphosphate + NADP+  (cytosol)
   Genes: g.239788.CDS.2406

16. geranylgeranyltransferase, EC 2.5.1.32
   2 2-trans,6-trans,10-trans-geranylgeranyl diphosphate(3-) ⇌ Prephytoene diphosphate + Diphosphate  (cytosol)
   Genes: g.239788.CDS.23

17. geranylgeranyltransferase, EC 2.5.1.32
   Prephytoene diphosphate ⇌ Phytoene + Diphosphate  (cytosol)
   Genes: g.239788.CDS.23

18. geranylgeranyltransferase, EC 2.5.1.32
   Prephytoene diphosphate ⇌ 15-cis-Phytoene + Diphosphate  (cytosol)
   Genes: g.239788.CDS.23

Genes: g.239788.CDS.3525, g.239788.CDS.198, g.239788.CDS.2406, g.239788.CDS.265, g.239788.CDS.2390, g.239788.CDS.23, g.239788.CDS.1998, g.239788.CDS.2667, g.239788.CDS.2737, g.239788.CDS.3351, g.239788.CDS.3464